Target: Fabp4
Organism: Rattus norvegicus (translated from human by orthology)
Evidence: text mining, prediction, high-throughput screens or automatic expansion of pathway diagrams; not curated as such by hand
Identifier: F7FMV4

Text-mined or predicted regulation:
- Igf1r (Insulin-like growth factor 1 receptor) acts on Fabp4 [NetworKIN; PMID 17570479]
- Cebpb (CCAAT/enhancer-binding protein beta) induces transcription of Fabp4 [ExTRI; PMID 17646392]
- Jun (Transcription factor Jun) induces transcription of Fabp4 [GEREDB; PMID 20145251]
- Nfe2l2 (Nuclear factor erythroid 2-related factor 2) induces transcription of Fabp4 [ExTRI; PMID 24075747]
- Ppard induces transcription of Fabp4 [GEREDB; PMID 10991946]
- Tfap2a induces transcription of Fabp4 [ExTRI; PMID 7477299]
- Transcription factors without a cited paper, each regulates transcription of Fabp4: Gata2, Hnf4a [PAZAR, DoRothEA confidence D]; Tal1 [ARACNe-GTEx, PAZAR, DoRothEA confidence D]